Organism: Nicotiana tabacum
Source: PlantRegMap (part 2 of 3)

Genes with the motif in their promoter, continued:
LOC107784264, LOC107784310, LOC107784313, LOC107784319, LOC107784349, LOC107784354, LOC107784361, LOC107784370, LOC107784373, LOC107784384, LOC107784387, LOC107784393, LOC107784419, LOC107784451, LOC107784498, LOC107784499, LOC107784506, LOC107784538, LOC107784553, LOC107784555, LOC107784557, LOC107784564, LOC107784570, LOC107784585, LOC107784607,
LOC107784622, LOC107784636, LOC107784640, LOC107784660, LOC107784669, LOC107784678, LOC107784683, LOC107784707, LOC107784732, LOC107784746, LOC107784777, LOC107784778, LOC107784788, LOC107784816, LOC107784830, LOC107784832, LOC107784849, LOC107784850, LOC107784856, LOC107784857, LOC107784876, LOC107784885, LOC107784912, LOC107784945, LOC107784975,
LOC107785012, LOC107785040, LOC107785051, LOC107785065, LOC107785066, LOC107785092, LOC107785100, LOC107785109, LOC107785125, LOC107785134, LOC107785145, LOC107785153, LOC107785170, LOC107785182, LOC107785189, LOC107785199, LOC107785208, LOC107785209, LOC107785214, LOC107785217, LOC107785219, LOC107785255, LOC107785258, LOC107785295, LOC107785299,
LOC107785301, LOC107785303, LOC107785356, LOC107785370, LOC107785381, LOC107785382, LOC107785395, LOC107785423, LOC107785428, LOC107785475, LOC107785479, LOC107785533, LOC107785539, LOC107785548, LOC107785566, LOC107785569, LOC107785592, LOC107785595, LOC107785601, LOC107785615, LOC107785619, LOC107785635, LOC107785657, LOC107785698, LOC107785707,
LOC107785729, LOC107785773, LOC107785777, LOC107785794, LOC107785797, LOC107785874, LOC107785875, LOC107785894, LOC107785913, LOC107785914, LOC107785916, LOC107785949, LOC107785959, LOC107785967, LOC107785969, LOC107785990, LOC107786003, LOC107786024, LOC107786035, LOC107786067, LOC107786069, LOC107786072, LOC107786073, LOC107786080, LOC107786132,
LOC107786138, LOC107786153, LOC107786155, LOC107786176, LOC107786246, LOC107786264, LOC107786328, LOC107786343, LOC107786353, LOC107786355, LOC107786359, LOC107786372, LOC107786373, LOC107786381, LOC107786400, LOC107786411, LOC107786418, LOC107786428, LOC107786471, LOC107786480, LOC107786481, LOC107786491, LOC107786514, LOC107786515, LOC107786544,
LOC107786549, LOC107786564, LOC107786576, LOC107786647, LOC107786652, LOC107786700, LOC107786704, LOC107786705, LOC107786706, LOC107786709, LOC107786727, LOC107786752, LOC107786753, LOC107786785, LOC107786884, LOC107786887, LOC107786891, LOC107786907, LOC107786945, LOC107786953, LOC107786983, LOC107786989, LOC107786999, LOC107787003, LOC107787020,
LOC107787047, LOC107787084, LOC107787131, LOC107787183, LOC107787185, LOC107787219, LOC107787221, LOC107787227, LOC107787238, LOC107787247, LOC107787249, LOC107787267, LOC107787283, LOC107787288, LOC107787304, LOC107787327, LOC107787337, LOC107787351, LOC107787355, LOC107787409, LOC107787430, LOC107787432, LOC107787470, LOC107787482, LOC107787498,
LOC107787526, LOC107787531, LOC107787533, LOC107787568, LOC107787570, LOC107787581, LOC107787599, LOC107787647, LOC107787649, LOC107787679, LOC107787682, LOC107787709, LOC107787718, LOC107787719, LOC107787724, LOC107787730, LOC107787812, LOC107787819, LOC107787840, LOC107787868, LOC107787898, LOC107787902, LOC107787912, LOC107787918, LOC107787938,
LOC107787939, LOC107787980, LOC107787981, LOC107787993, LOC107788010, LOC107788021, LOC107788023, LOC107788025, LOC107788033, LOC107788047, LOC107788057, LOC107788059, LOC107788089, LOC107788102, LOC107788131, LOC107788148, LOC107788172, LOC107788174, LOC107788175, LOC107788179, LOC107788180, LOC107788182, LOC107788188, LOC107788198, LOC107788205,
LOC107788239, LOC107788247, LOC107788252, LOC107788261, LOC107788277, LOC107788342, LOC107788344, LOC107788388, LOC107788404, LOC107788410, LOC107788430, LOC107788440, LOC107788441, LOC107788446, LOC107788449, LOC107788453, LOC107788492, LOC107788498, LOC107788509, LOC107788547, LOC107788555, LOC107788585, LOC107788641, LOC107788692, LOC107788718,
LOC107788727, LOC107788746, LOC107788751, LOC107788761, LOC107788810, LOC107788832, LOC107788855, LOC107788881, LOC107788882, LOC107788890, LOC107788897, LOC107788913, LOC107788944, LOC107788948, LOC107788949, LOC107788950, LOC107788971, LOC107788984, LOC107789001, LOC107789003, LOC107789009, LOC107789012, LOC107789024, LOC107789042, LOC107789048,
LOC107789077, LOC107789084, LOC107789086, LOC107789089, LOC107789149, LOC107789162, LOC107789171, LOC107789174, LOC107789176, LOC107789193, LOC107789200, LOC107789202, LOC107789214, LOC107789217, LOC107789224, LOC107789239, LOC107789242, LOC107789245, LOC107789248, LOC107789252, LOC107789253, LOC107789254, LOC107789257, LOC107789300, LOC107789308,
LOC107789323, LOC107789333, LOC107789363, LOC107789396, LOC107789425, LOC107789431, LOC107789439, LOC107789469, LOC107789479, LOC107789488, LOC107789511, LOC107789523, LOC107789562, LOC107789567, LOC107789568, LOC107789594, LOC107789596, LOC107789597, LOC107789603, LOC107789623, LOC107789650, LOC107789662, LOC107789672, LOC107789701, LOC107789710,
LOC107789714, LOC107789735, LOC107789738, LOC107789739, LOC107789782, LOC107789841, LOC107789852, LOC107789887, LOC107789924, LOC107789948, LOC107789961, LOC107789966, LOC107789977, LOC107789983, LOC107790019, LOC107790063, LOC107790070, LOC107790075, LOC107790079, LOC107790083, LOC107790084, LOC107790107, LOC107790145, LOC107790153, LOC107790167,
LOC107790189, LOC107790192, LOC107790197, LOC107790211, LOC107790213, LOC107790260, LOC107790262, LOC107790263, LOC107790270, LOC107790271, LOC107790330, LOC107790359, LOC107790427, LOC107790434, LOC107790452, LOC107790458, LOC107790459, LOC107790480, LOC107790505, LOC107790509, LOC107790518, LOC107790534, LOC107790646, LOC107790668, LOC107790701,
LOC107790721, LOC107790734, LOC107790749, LOC107790814, LOC107790821, LOC107790851, LOC107790857, LOC107790869, LOC107790913, LOC107790957, LOC107790964, LOC107791010, LOC107791020, LOC107791045, LOC107791058, LOC107791094, LOC107791104, LOC107791116, LOC107791127, LOC107791131, LOC107791159, LOC107791175, LOC107791249, LOC107791251, LOC107791268,
LOC107791286, LOC107791290, LOC107791298, LOC107791312, LOC107791337, LOC107791351, LOC107791363, LOC107791405, LOC107791440, LOC107791449, LOC107791457, LOC107791470, LOC107791493, LOC107791511, LOC107791519, LOC107791521, LOC107791523, LOC107791525, LOC107791545, LOC107791583, LOC107791586, LOC107791602, LOC107791625, LOC107791669, LOC107791673,
LOC107791680, LOC107791695, LOC107791704, LOC107791706, LOC107791747, LOC107791748, LOC107791752, LOC107791768, LOC107791776, LOC107791791, LOC107791838, LOC107791846, LOC107791880, LOC107791888, LOC107791892, LOC107791901, LOC107791925, LOC107791928, LOC107791930, LOC107791934, LOC107791952, LOC107791997, LOC107792009, LOC107792019, LOC107792029,
LOC107792031, LOC107792032, LOC107792056, LOC107792066, LOC107792088, LOC107792090, LOC107792105, LOC107792112, LOC107792114, LOC107792128, LOC107792138, LOC107792152, LOC107792163, LOC107792180, LOC107792203, LOC107792214, LOC107792215, LOC107792231, LOC107792246, LOC107792256, LOC107792276, LOC107792282, LOC107792305, LOC107792350, LOC107792356,
LOC107792388, LOC107792410, LOC107792412, LOC107792428, LOC107792440, LOC107792455, LOC107792480, LOC107792491, LOC107792493, LOC107792499, LOC107792502, LOC107792506, LOC107792512, LOC107792521, LOC107792553, LOC107792571, LOC107792582, LOC107792639, LOC107792640, LOC107792648, LOC107792660, LOC107792725, LOC107792755, LOC107792788, LOC107792795,
LOC107792801, LOC107792805, LOC107792807, LOC107792814, LOC107792833, LOC107792846, LOC107792858, LOC107792890, LOC107792896, LOC107792971, LOC107792980, LOC107792989, LOC107793016, LOC107793017, LOC107793062, LOC107793064, LOC107793107, LOC107793108, LOC107793129, LOC107793146, LOC107793175, LOC107793195, LOC107793210, LOC107793222, LOC107793234,
LOC107793250, LOC107793260, LOC107793266, LOC107793273, LOC107793300, LOC107793328, LOC107793339, LOC107793340, LOC107793345, LOC107793365, LOC107793385, LOC107793389, LOC107793391, LOC107793396, LOC107793406, LOC107793411, LOC107793413, LOC107793414, LOC107793417, LOC107793422, LOC107793427, LOC107793431, LOC107793459, LOC107793465, LOC107793501,
LOC107793513, LOC107793526, LOC107793531, LOC107793566, LOC107793571, LOC107793575, LOC107793589, LOC107793590, LOC107793610, LOC107793614, LOC107793639, LOC107793645, LOC107793682, LOC107793733, LOC107793794, LOC107793813, LOC107793836, LOC107793867, LOC107793868, LOC107793883, LOC107793947, LOC107793998, LOC107794015, LOC107794042, LOC107794052,
LOC107794059, LOC107794064, LOC107794065, LOC107794066, LOC107794067, LOC107794075, LOC107794101, LOC107794104, LOC107794155, LOC107794187, LOC107794210, LOC107794220, LOC107794240, LOC107794250, LOC107794267, LOC107794268, LOC107794300, LOC107794317, LOC107794327, LOC107794328, LOC107794342, LOC107794388, LOC107794391, LOC107794397, LOC107794399,
LOC107794413, LOC107794439, LOC107794447, LOC107794471, LOC107794483, LOC107794512, LOC107794514, LOC107794564, LOC107794574, LOC107794596, LOC107794616, LOC107794634, LOC107794636, LOC107794638, LOC107794644, LOC107794695, LOC107794706, LOC107794735, LOC107794744, LOC107794769, LOC107794834, LOC107794835, LOC107794841, LOC107794842, LOC107794858,
LOC107794865, LOC107794868, LOC107794871, LOC107794877, LOC107794895, LOC107794917, LOC107794935, LOC107794942, LOC107794948, LOC107794953, LOC107794959, LOC107794977, LOC107794990, LOC107794991, LOC107795065, LOC107795083, LOC107795090, LOC107795109, LOC107795124, LOC107795150, LOC107795155, LOC107795160, LOC107795194, LOC107795196, LOC107795202,
LOC107795246, LOC107795254, LOC107795259, LOC107795273, LOC107795284, LOC107795288, LOC107795319, LOC107795321, LOC107795340, LOC107795341, LOC107795347, LOC107795348, LOC107795359, LOC107795379, LOC107795385, LOC107795404, LOC107795425, LOC107795440, LOC107795450, LOC107795471, LOC107795511, LOC107795515, LOC107795533, LOC107795548, LOC107795549,
LOC107795556, LOC107795557, LOC107795560, LOC107795579, LOC107795621, LOC107795630, LOC107795642, LOC107795647, LOC107795664, LOC107795676, LOC107795685, LOC107795689, LOC107795690, LOC107795734, LOC107795748, LOC107795752, LOC107795754, LOC107795756, LOC107795757, LOC107795779, LOC107795784, LOC107795794, LOC107795810, LOC107795827, LOC107795855,
LOC107795872, LOC107795889, LOC107795906, LOC107795907, LOC107795926, LOC107795950, LOC107795976, LOC107795981, LOC107795991, LOC107795997, LOC107796015, LOC107796061, LOC107796069, LOC107796100, LOC107796107, LOC107796110, LOC107796132, LOC107796155, LOC107796177, LOC107796214, LOC107796237, LOC107796249, LOC107796266, LOC107796298, LOC107796304,
LOC107796307, LOC107796314, LOC107796322, LOC107796337, LOC107796366, LOC107796374, LOC107796381, LOC107796394, LOC107796398, LOC107796405, LOC107796408, LOC107796430, LOC107796436, LOC107796439, LOC107796448, LOC107796459, LOC107796592, LOC107796597, LOC107796604, LOC107796610, LOC107796618, LOC107796621, LOC107796653, LOC107796690, LOC107796694,
LOC107796737, LOC107796746, LOC107796761, LOC107796773, LOC107796816, LOC107796829, LOC107796830, LOC107796834, LOC107796875, LOC107796919, LOC107796933, LOC107796934, LOC107796970, LOC107796972, LOC107796992, LOC107797005, LOC107797012, LOC107797014, LOC107797047, LOC107797074, LOC107797108, LOC107797109, LOC107797141, LOC107797170, LOC107797209,
LOC107797314, LOC107797348, LOC107797351, LOC107797361, LOC107797399, LOC107797419, LOC107797434, LOC107797462, LOC107797466, LOC107797487, LOC107797488, LOC107797506, LOC107797511, LOC107797535, LOC107797564, LOC107797585, LOC107797606, LOC107797664, LOC107797671, LOC107797693, LOC107797695, LOC107797698, LOC107797714, LOC107797779, LOC107797795,
LOC107797797, LOC107797810, LOC107797824, LOC107797826, LOC107797834, LOC107797848, LOC107797891, LOC107797915, LOC107797917, LOC107797946, LOC107797960, LOC107797967, LOC107797971, LOC107798000, LOC107798002, LOC107798027, LOC107798075, LOC107798078, LOC107798115, LOC107798134, LOC107798150, LOC107798159, LOC107798162, LOC107798173, LOC107798183,
LOC107798194, LOC107798195, LOC107798211, LOC107798239, LOC107798247, LOC107798264, LOC107798275, LOC107798313, LOC107798326, LOC107798329, LOC107798330, LOC107798357, LOC107798359, LOC107798367, LOC107798386, LOC107798399, LOC107798420, LOC107798447, LOC107798460, LOC107798463, LOC107798492, LOC107798500, LOC107798505, LOC107798510, LOC107798511,
LOC107798537, LOC107798550, LOC107798568, LOC107798625, LOC107798643, LOC107798666, LOC107798677, LOC107798723, LOC107798725, LOC107798742, LOC107798775, LOC107798778, LOC107798790, LOC107798808, LOC107798834, LOC107798837, LOC107798838, LOC107798870, LOC107798871, LOC107798884, LOC107798910, LOC107798959, LOC107798974, LOC107798975, LOC107798987,
LOC107798993, LOC107799006, LOC107799015, LOC107799056, LOC107799071, LOC107799083, LOC107799095, LOC107799102, LOC107799117, LOC107799127, LOC107799129, LOC107799145, LOC107799146, LOC107799170, LOC107799174, LOC107799180, LOC107799206, LOC107799213, LOC107799226, LOC107799227, LOC107799232, LOC107799238, LOC107799244, LOC107799248, LOC107799249,
LOC107799339, LOC107799350, LOC107799356, LOC107799375, LOC107799392, LOC107799423, LOC107799451, LOC107799459, LOC107799469, LOC107799473, LOC107799561, LOC107799562, LOC107799565, LOC107799581, LOC107799584, LOC107799593, LOC107799611, LOC107799658, LOC107799666, LOC107799705, LOC107799706, LOC107799742, LOC107799764, LOC107799773, LOC107799879,
LOC107799886, LOC107799908, LOC107799921, LOC107799933, LOC107799949, LOC107799975, LOC107799977, LOC107799987, LOC107800013, LOC107800040, LOC107800053, LOC107800063, LOC107800073, LOC107800076, LOC107800100, LOC107800116, LOC107800118, LOC107800121, LOC107800128, LOC107800153, LOC107800224, LOC107800234, LOC107800239, LOC107800265, LOC107800274,
LOC107800293, LOC107800303, LOC107800328, LOC107800382, LOC107800386, LOC107800405, LOC107800452, LOC107800459, LOC107800483, LOC107800519, LOC107800536, LOC107800561, LOC107800566, LOC107800576, LOC107800623, LOC107800674, LOC107800684, LOC107800691, LOC107800698, LOC107800703, LOC107800712, LOC107800713, LOC107800720, LOC107800724, LOC107800738,
LOC107800745, LOC107800750, LOC107800775, LOC107800806, LOC107800810, LOC107800816, LOC107800819, LOC107800869, LOC107800878, LOC107800879, LOC107800882, LOC107800883, LOC107800898, LOC107800909, LOC107800940, LOC107800961, LOC107800985, LOC107800988, LOC107800990, LOC107801005, LOC107801006, LOC107801032, LOC107801033, LOC107801056, LOC107801064,
LOC107801082, LOC107801098, LOC107801125, LOC107801191, LOC107801199, LOC107801235, LOC107801236, LOC107801243, LOC107801293, LOC107801346, LOC107801353, LOC107801381, LOC107801415, LOC107801442, LOC107801446, LOC107801460, LOC107801502, LOC107801529, LOC107801552, LOC107801565, LOC107801615, LOC107801619, LOC107801639, LOC107801662, LOC107801696,
LOC107801714, LOC107801735, LOC107801752, LOC107801757, LOC107801759, LOC107801761, LOC107801790, LOC107801803, LOC107801816, LOC107801830, LOC107801832, LOC107801858, LOC107801910, LOC107801914, LOC107801943, LOC107801947, LOC107801965, LOC107801966, LOC107801992, LOC107801993, LOC107802024, LOC107802031, LOC107802071, LOC107802077, LOC107802079,
LOC107802157, LOC107802158, LOC107802168, LOC107802189, LOC107802214, LOC107802219, LOC107802223, LOC107802224, LOC107802225, LOC107802242, LOC107802243, LOC107802250, LOC107802266, LOC107802271, LOC107802300, LOC107802346, LOC107802354, LOC107802375, LOC107802399, LOC107802426, LOC107802445, LOC107802451, LOC107802452, LOC107802500, LOC107802514,
LOC107802525, LOC107802550, LOC107802552, LOC107802580, LOC107802586, LOC107802588, LOC107802592, LOC107802649, LOC107802650, LOC107802656, LOC107802663, LOC107802665, LOC107802668, LOC107802723, LOC107802726, LOC107802728, LOC107802746, LOC107802755, LOC107802814, LOC107802819, LOC107802823, LOC107802824, LOC107802853, LOC107802854, LOC107802858,
LOC107802875, LOC107802878, LOC107802880, LOC107802897, LOC107802930, LOC107802935, LOC107802988, LOC107803008, LOC107803034, LOC107803064, LOC107803118, LOC107803121, LOC107803127, LOC107803153, LOC107803160, LOC107803163, LOC107803169, LOC107803180, LOC107803185, LOC107803200, LOC107803208, LOC107803229, LOC107803236, LOC107803256, LOC107803266,
LOC107803269, LOC107803290, LOC107803291, LOC107803348, LOC107803359, LOC107803367, LOC107803423, LOC107803462, LOC107803463, LOC107803475, LOC107803476, LOC107803508, LOC107803531, LOC107803544, LOC107803574, LOC107803605, LOC107803634, LOC107803679, LOC107803683, LOC107803687, LOC107803695, LOC107803751, LOC107803756, LOC107803767, LOC107803789,
LOC107803812, LOC107803814, LOC107803816, LOC107803830, LOC107803869, LOC107803874, LOC107803939, LOC107803972, LOC107803978, LOC107804021, LOC107804034, LOC107804041, LOC107804064, LOC107804067, LOC107804084, LOC107804096, LOC107804109, LOC107804117, LOC107804149, LOC107804157, LOC107804177, LOC107804216, LOC107804220, LOC107804229, LOC107804247,
LOC107804259, LOC107804262, LOC107804294, LOC107804319, LOC107804338, LOC107804349, LOC107804353, LOC107804382, LOC107804391, LOC107804412, LOC107804414, LOC107804428, LOC107804455, LOC107804476, LOC107804485, LOC107804493, LOC107804513, LOC107804528, LOC107804530, LOC107804549, LOC107804563, LOC107804566, LOC107804579, LOC107804604, LOC107804615,
LOC107804651, LOC107804652, LOC107804654, LOC107804665, LOC107804690, LOC107804708, LOC107804710, LOC107804711, LOC107804713, LOC107804717, LOC107804733, LOC107804744, LOC107804747, LOC107804766, LOC107804783, LOC107804785, LOC107804823, LOC107804833, LOC107804845, LOC107804854, LOC107804859, LOC107804915, LOC107804945, LOC107804951, LOC107804956,
LOC107804957, LOC107804975, LOC107804979, LOC107804988, LOC107804993, LOC107805005, LOC107805027, LOC107805035, LOC107805044, LOC107805059, LOC107805061, LOC107805072, LOC107805087, LOC107805102, LOC107805103, LOC107805110, LOC107805124, LOC107805151, LOC107805182, LOC107805189, LOC107805194, LOC107805195, LOC107805252, LOC107805253, LOC107805285,
LOC107805298, LOC107805311, LOC107805340, LOC107805359, LOC107805362, LOC107805376, LOC107805379, LOC107805400, LOC107805423, LOC107805430, LOC107805451, LOC107805465, LOC107805468, LOC107805471, LOC107805480, LOC107805488, LOC107805493, LOC107805504, LOC107805508, LOC107805516, LOC107805519, LOC107805550, LOC107805568, LOC107805580, LOC107805584,
LOC107805594, LOC107805595, LOC107805602, LOC107805620, LOC107805621, LOC107805636, LOC107805646, LOC107805649, LOC107805662, LOC107805663, LOC107805668, LOC107805677, LOC107805678, LOC107805744, LOC107805753, LOC107805765, LOC107805770, LOC107805798, LOC107805805, LOC107805811, LOC107805820, LOC107805831, LOC107805838, LOC107805886, LOC107805888,
LOC107805912, LOC107805915, LOC107805938, LOC107805988, LOC107805993, LOC107806026, LOC107806054, LOC107806058, LOC107806066, LOC107806072, LOC107806091, LOC107806109, LOC107806132, LOC107806146, LOC107806160, LOC107806174, LOC107806189, LOC107806217, LOC107806218, LOC107806225, LOC107806233, LOC107806247, LOC107806249, LOC107806261, LOC107806263,
LOC107806269, LOC107806289, LOC107806296, LOC107806297, LOC107806300, LOC107806329, LOC107806330, LOC107806344, LOC107806351, LOC107806367, LOC107806380, LOC107806404, LOC107806406, LOC107806420, LOC107806460, LOC107806473, LOC107806478, LOC107806493, LOC107806556, LOC107806557, LOC107806572, LOC107806584, LOC107806587, LOC107806591, LOC107806598,
LOC107806605, LOC107806638, LOC107806647, LOC107806657, LOC107806666, LOC107806668, LOC107806684, LOC107806689, LOC107806734, LOC107806746, LOC107806758, LOC107806781, LOC107806787, LOC107806792, LOC107806802, LOC107806807, LOC107806818, LOC107806844, LOC107806847, LOC107806864, LOC107806871, LOC107806886, LOC107806901, LOC107806955, LOC107806961,
LOC107806965, LOC107806967, LOC107806991, LOC107806996, LOC107807024, LOC107807037, LOC107807048, LOC107807052, LOC107807054, LOC107807055, LOC107807058, LOC107807071, LOC107807089, LOC107807130, LOC107807140, LOC107807144, LOC107807162, LOC107807175, LOC107807185, LOC107807223, LOC107807238, LOC107807242, LOC107807268, LOC107807270, LOC107807315,
LOC107807317, LOC107807360, LOC107807364, LOC107807373, LOC107807381, LOC107807405, LOC107807408, LOC107807438, LOC107807465, LOC107807493, LOC107807500, LOC107807523, LOC107807550, LOC107807576, LOC107807577, LOC107807603, LOC107807635, LOC107807639, LOC107807644, LOC107807674, LOC107807693, LOC107807713, LOC107807731, LOC107807747, LOC107807759,
LOC107807783, LOC107807807, LOC107807815, LOC107807829, LOC107807837, LOC107807847, LOC107807862, LOC107807876, LOC107807893, LOC107807908, LOC107807911, LOC107807951, LOC107807961, LOC107807971, LOC107807975, LOC107807977, LOC107807986, LOC107807987, LOC107807990, LOC107808017, LOC107808040, LOC107808091, LOC107808137, LOC107808140, LOC107808158,
LOC107808162, LOC107808169, LOC107808170, LOC107808175, LOC107808177, LOC107808178, LOC107808179, LOC107808182, LOC107808192, LOC107808231, LOC107808234, LOC107808240, LOC107808272, LOC107808273, LOC107808287, LOC107808289, LOC107808332, LOC107808372, LOC107808380, LOC107808393, LOC107808398, LOC107808410, LOC107808414, LOC107808418, LOC107808433,
LOC107808436, LOC107808438, LOC107808445, LOC107808464, LOC107808495, LOC107808498, LOC107808513, LOC107808543, LOC107808550, LOC107808556, LOC107808586, LOC107808587, LOC107808603, LOC107808618, LOC107808627, LOC107808667, LOC107808673, LOC107808702, LOC107808739, LOC107808767, LOC107808787, LOC107808789, LOC107808791, LOC107808800, LOC107808825,
LOC107808841, LOC107808857, LOC107808881, LOC107808910, LOC107808925, LOC107808966, LOC107808971, LOC107809029, LOC107809079, LOC107809086, LOC107809111, LOC107809121, LOC107809132, LOC107809139, LOC107809148, LOC107809156, LOC107809166, LOC107809207, LOC107809234, LOC107809241, LOC107809261, LOC107809265, LOC107809266, LOC107809285, LOC107809295,
LOC107809323, LOC107809325, LOC107809337, LOC107809391, LOC107809403, LOC107809404, LOC107809426, LOC107809473, LOC107809503, LOC107809517, LOC107809523, LOC107809560, LOC107809599, LOC107809620, LOC107809623, LOC107809629, LOC107809631, LOC107809647, LOC107809664, LOC107809687, LOC107809726, LOC107809735, LOC107809750, LOC107809761, LOC107809779

Regulon: LOC107780621 targets
